Pathway: Novobiocin biosynthesis - Saccharophagus degradans
KEGG pathway sde00401
Organism: Saccharophagus degradans (Prokaryotes > Bacteria > other Gammaproteobacteria > Saccharophagus)
Projected from a reference pathway through KEGG orthologs, so not all of it need apply to this organism.
Class: Metabolism > Biosynthesis of other secondary metabolites

## Reactions
* L-Tyrosine <=> 3-(4-Hydroxyphenyl)pyruvate. L-Tyrosine + 2-Oxoglutarate <=> 3-(4-Hydroxyphenyl)pyruvate + L-Glutamate (R00734, EC 2.6.1.1, 2.6.1.9). Catalysed by aspartate aminotransferase: Sde_1232; histidinol-phosphate aminotransferase: Sde_1012.
* Prephenate => 3-(4-Hydroxyphenyl)pyruvate. Prephenate + NAD+ <=> 3-(4-Hydroxyphenyl)pyruvate + CO2 + NADH + H+ (R01728, EC 1.3.1.12). Catalysed by cyclohexadieny/prephenate dehydrogenase / 3-phosphoshikimate 1-carboxyvinyltransferase: Sde_2146.
